EMBL GEMs Alkaliflexus imshenetskii DSM 15055 Z 7010: Histidine metabolism
Organism: Alkaliflexus imshenetskii DSM 15055 Z 7010
14 reactions and 12 genes.
The model file names no subsystems; reactions are grouped by the subsystem or pathway that their identifiers have in BiGG, VMH, KEGG or MetaCyc, so a group may be only a fragment of its pathway.

1. N-Formyl-L-glutamate amidohydrolase, EC 3.5.1.68
   H2O + N-Formyl-L-glutamate → Formate + L-Glutamate + 2 H+  (cytosol)

2. Histidinol-phosphate transaminase, EC 2.6.1.9
   L-Glutamate + 3-(Imidazol-4-yl)-2-oxopropyl phosphate → 2-Oxoglutarate + L-Histidinol phosphate  (cytosol)
   Genes: WP_026474612.1

3. Histidinol-phosphatase, EC 3.1.3.15
   H2O + L-Histidinol phosphate → L-Histidinol + Phosphate  (cytosol)
   Genes: WP_026473764.1 or WP_026474611.1 or WP_044117647.1

4. Histidinol dehydrogenase, EC 1.1.1.23
   H2O + L-Histidinol + 2 NAD+ → 3 H+ + L-Histidine + 2 NADH  (cytosol)
   Genes: WP_026474613.1

5. Histidase r, EC 4.3.1.3
   L-Histidine → Ammonium + Urocanate  (cytosol)
   Genes: WP_026475584.1

6. Urocanase, EC 4.2.1.49
   H2O + Urocanate → 4-Imidazolone-5-propanoate  (cytosol)

7. Imidazolonepropionase, EC 3.5.2.7
   H2O + 4-Imidazolone-5-propanoate → H+ + N-Formimidoyl-L-glutamate  (cytosol)
   Genes: WP_026475585.1

8. Phosphoribosylpyrophosphate synthetase, EC 2.7.6.1
   ATP + Alpha-D-Ribose 5-phosphate ⇌ AMP + H+ + 5-Phospho-alpha-D-ribose 1-diphosphate  (cytosol)
   Genes: WP_026474691.1

9. ATP phosphoribosyltransferase, EC 2.4.2.17
   ATP + 5-Phospho-alpha-D-ribose 1-diphosphate → Diphosphate + 1-(5-Phosphoribosyl)-ATP  (cytosol)
   Genes: WP_026474614.1

10. Phosphoribosyl-ATP pyrophosphatase, EC 3.6.1.31
   H2O + 1-(5-Phosphoribosyl)-ATP → H+ + Diphosphate + 1-(5-Phosphoribosyl)-AMP  (cytosol)
   Genes: WP_026474613.1 or WP_026474739.1

11. Phosphoribosyl-AMP cyclohydrolase, EC 3.5.4.19
   H2O + 1-(5-Phosphoribosyl)-AMP → 1-(5-Phosphoribosyl)-5-[(5-phosphoribosylamino)methylideneamino]imidazole-4-carboxamide  (cytosol)
   Genes: WP_026474613.1 or WP_026474739.1

12. 1-(5-phosphoribosyl)-5-[(5-phosphoribosylamino)methylideneamino)imidazole-4-carboxamide isomerase, EC 5.3.1.16
   1-(5-Phosphoribosyl)-5-[(5-phosphoribosylamino)methylideneamino]imidazole-4-carboxamide ⇌ 5-[(5-phospho-1-deoxyribulos-1-ylamino)methylideneamino]-1-(5-phosphoribosyl)imidazole-4-carboxamide  (cytosol)
   Genes: WP_026474737.1

13. Imidazole-glycerol-3-phosphate synthase, EC 4.1.3.-
   L-Glutamine + 5-[(5-phospho-1-deoxyribulos-1-ylamino)methylideneamino]-1-(5-phosphoribosyl)imidazole-4-carboxamide → 5-Amino-1-(5-Phospho-D-ribosyl)imidazole-4-carboxamide + D-erythro-1-(Imidazol-4-yl)glycerol 3-phosphate + L-Glutamate + H+  (cytosol)
   Genes: WP_026474738.1

14. Imidazoleglycerol-phosphate dehydratase, EC 4.2.1.19
   D-erythro-1-(Imidazol-4-yl)glycerol 3-phosphate → H2O + 3-(Imidazol-4-yl)-2-oxopropyl phosphate  (cytosol)
   Genes: WP_026474611.1

Genes: WP_026474614.1, WP_026475584.1, WP_026474613.1, WP_026473764.1, WP_026474611.1, WP_044117647.1, WP_026474612.1, WP_026474738.1, WP_026475585.1, WP_026474739.1, WP_026474737.1, WP_026474691.1